TRNA-queuosine biosynthesis in Paenibacillus whitsoniae

Class: tRNA modification. Proteins placed by automatic annotation (unreviewed entries).

Member: preQ1 synthase (EC 1.7.1.13). Genes: queF (EJQ19_00805, A0A3S0BQ70)
  7-aminomethyl-7-carbaguanine + 2 NADP(+) = 7-cyano-7-carbaguanine + 2 NADPH + 3 H(+) [RHEA:13409]
Member: tRNA-guanosine(34) preQ1 transglycosylase (EC 2.4.2.29). Genes: tgt (EJQ19_17695, A0A430JBB7)
  7-aminomethyl-7-carbaguanine + guanosine(34) in tRNA = 7-aminomethyl-7-carbaguanosine(34) in tRNA + guanine [RHEA:24104]
Member: S-adenosylmethionine:tRNA ribosyltransferase-isomerase (EC 2.4.99.17). Genes: queA (EJQ19_17690, A0A3S0A2W4)
  7-aminomethyl-7-carbaguanosine(34) in tRNA + S-adenosyl-L-methionine = epoxyqueuosine(34) in tRNA + adenine + L-methionine + 2 H(+) [RHEA:32155]
